# Glyoxylate and dicarboxylate metabolism - Gorilla gorilla gorilla (western lowland gorilla)
KEGG pathway ggo00630
Organism: Gorilla gorilla gorilla (western lowland gorilla) (Eukaryotes > Animals > Mammals > Primates)
Genes are placed on KEGG's reference pathway by orthology. The organism may not use every step.
Class: Metabolism > Carbohydrate metabolism

Propanoyl-CoA metabolism, propanoyl-CoA => succinyl-CoA (module M00741, complete in this genome):
(1) Propanoyl-CoA => (S)-Methylmalonyl-CoA. ATP + Propanoyl-CoA + HCO3- <=> ADP + Orthophosphate + (S)-Methylmalonyl-CoA (R01859, EC 6.4.1.3). Catalysed by propionyl-CoA carboxylase alpha subunit: PCCA (101127469); propionyl-CoA carboxylase beta subunit: PCCB (101137186).
(2) (S)-Methylmalonyl-CoA => (R)-Methylmalonyl-CoA. (R)-Methylmalonyl-CoA <=> (S)-Methylmalonyl-CoA (R02765, EC 5.1.99.1). Catalysed by methylmalonyl-CoA/ethylmalonyl-CoA epimerase: MCEE (101149214).
(3) (R)-Methylmalonyl-CoA <=> Succinyl-CoA (R00833, EC 5.4.99.2). Catalysed by methylmalonyl-CoA mutase: MMUT (101132198).

Photorespiration (module M00532, partly present):
(1) D-Ribulose 1,5-bisphosphate => 2-Phosphoglycolate + 3-Phospho-D-glycerate. Reaction R03140. No gene is listed for this step.
(2) 2-Phosphoglycolate => Glycolate. 2-Phosphoglycolate + H2O <=> Glycolate + Orthophosphate (R01334, EC 3.1.3.18). Catalysed by phosphoglycolate phosphatase: PGP (101139042).
(3) Glycolate + Oxygen <=> Glyoxylate + Hydrogen peroxide (R00475, EC 1.1.3.15). Catalysed by (S)-2-hydroxy-acid oxidase: HAO2 (101140070), HAO1 (101150462).
(4) Hydrogen peroxide => Oxygen. 2 Hydrogen peroxide <=> Oxygen + 2 H2O (R00009, EC 1.11.1.6). Catalysed by catalase: CAT (101134627).
(5) From the product of step 3: Glyoxylate + L-Glutamate => 2-Oxoglutarate + Glycine. Glycine + 2-Oxoglutarate <=> Glyoxylate + L-Glutamate (R00372, EC 2.6.1.44). Catalysed by alanine-glyoxylate transaminase / (R)-3-amino-2-methylpropionate-pyruvate transaminase: AGXT2 (101147587); alanine-glyoxylate transaminase / serine-glyoxylate transaminase / serine-pyruvate transaminase: AGXT (101152477).
  Alternative to step 5: Glyoxylate => Glycine. L-Alanine + Glyoxylate <=> Pyruvate + Glycine (R00369, EC 2.6.1.44). Catalysed by alanine-glyoxylate transaminase / (R)-3-amino-2-methylpropionate-pyruvate transaminase: AGXT2; alanine-glyoxylate transaminase / serine-glyoxylate transaminase / serine-pyruvate transaminase: AGXT.
(6) Glycine => L-Serine. 5,10-Methylenetetrahydrofolate + Glycine + H2O <=> Tetrahydrofolate + L-Serine (R00945, EC 2.1.2.1). Catalysed by glycine hydroxymethyltransferase: SHMT1 (101125073), SHMT2 (101134424).
(7) L-Serine + Glyoxylate <=> Hydroxypyruvate + Glycine (R00588, EC 2.6.1.45). Catalysed by alanine-glyoxylate transaminase / serine-glyoxylate transaminase / serine-pyruvate transaminase: AGXT.
(8) Hydroxypyruvate => D-Glycerate. D-Glycerate + NAD+ <=> Hydroxypyruvate + NADH + H+ (R01388, EC 1.1.1.81). Catalysed by glyoxylate/hydroxypyruvate reductase: GRHPR (101130665). Alternatively: D-Glycerate + NADP+ <=> Hydroxypyruvate + NADPH + H+ (R01392, EC 1.1.1.79, 1.1.1.81). Catalysed by glyoxylate/hydroxypyruvate reductase: GRHPR.
(9) D-Glycerate => 3-Phospho-D-glycerate. Reaction R01514. No gene is listed for this step.
(10) From the product of step 7: Glycine => Ammonia. Glycine + Tetrahydrofolate + NAD+ <=> 5,10-Methylenetetrahydrofolate + Ammonia + CO2 + NADH + H+ (R01221, EC 1.4.1.27). Catalysed by glycine cleavage system P protein (glycine dehydrogenase): GLDC (101127770); dihydrolipoyl dehydrogenase: DLD (101133553); glycine cleavage system T protein (aminomethyltransferase): AMT (101135853); glycine cleavage system H protein: GCSH (101126870).

Glyoxylate cycle (module M00012, partly present):
(1) Acetyl-CoA + Oxaloacetate <=> Citrate. Citrate + CoA <=> Acetyl-CoA + H2O + Oxaloacetate (R00351, EC 2.3.3.1). Catalysed by citrate synthase: 101124592, CS (101144777).
(2) Citrate <=> cis-Aconitate. Citrate <=> cis-Aconitate + H2O (R01325, EC 4.2.1.3). Catalysed by aconitate hydratase: ACO2 (101126782), ACO1 (101132086).
(3) cis-Aconitate <=> Isocitrate. Isocitrate <=> cis-Aconitate + H2O (R01900, EC 4.2.1.3). Catalysed by aconitate hydratase: ACO2, ACO1.
(4) Isocitrate => Glyoxylate. Reaction R00479. No gene is listed for this step.
(5) Acetyl-CoA + Glyoxylate => (S)-Malate. Reaction R00472 or R00473 then R10612. No gene is listed for this step.
(6) (S)-Malate <=> Oxaloacetate. (S)-Malate + NAD+ <=> Oxaloacetate + NADH + H+ (R00342, EC 1.1.1.37). Catalysed by malate dehydrogenase: MDH1 (101134761); malate dehydrogenase: MDH2 (101137732).

Further reactions:
  Acetyl-CoA => Acetoacetyl-CoA. 2 Acetyl-CoA <=> CoA + Acetoacetyl-CoA (R00238, EC 2.3.1.9). Catalysed by acetyl-CoA C-acetyltransferase: ACAT2 (101143116), ACAT1 (101153895).
  (2S)-Ethylmalonyl-CoA <=> (2R)-Ethylmalonyl-CoA (R09979, EC 5.1.99.1). Catalysed by methylmalonyl-CoA/ethylmalonyl-CoA epimerase: MCEE.
  Glycolate <=> Glyoxylate. Glycolate + NADP+ <=> Glyoxylate + NADPH + H+ (R00465, EC 1.1.1.79). Catalysed by glyoxylate/hydroxypyruvate reductase: GRHPR.
  L-Glutamate => L-Glutamine. ATP + L-Glutamate + Ammonia <=> ADP + Orthophosphate + L-Glutamine (R00253, EC 6.3.1.2). Catalysed by glutamine synthetase: GLUL (101154019).
  Hydroxypyruvate <=> 2-Hydroxy-3-oxopropanoate (R01394, EC 5.3.1.22). Catalysed by hydroxypyruvate isomerase: HYI (101124263).
  D-Glycerate => 2-Phospho-D-glycerate. D-Glycerate + ATP <=> 2-Phospho-D-glycerate + ADP (R08572, EC 2.7.1.165). Catalysed by glycerate 2-kinase: GLYCTK (101124058).
  Acetate => Acetyl-CoA. ATP + Acetate + CoA <=> AMP + Diphosphate + Acetyl-CoA (R00235, EC 6.2.1.1). Catalysed by acetyl-CoA synthetase: ACSS1 (101124103), ACSS2 (101149412).
  4-Hydroxy-2-oxoglutarate <=> Pyruvate + Glyoxylate (R00470, EC 4.1.3.16). Catalysed by 4-hydroxy-2-oxoglutarate aldolase: HOGA1 (101154009).
  N-Formylderivatives => Formate. L-Formylkynurenine + H2O <=> Formate + L-Kynurenine (R01959, EC 3.5.1.9). Catalysed by arylformamidase: AFMID (101125668).

Compounds on the reference map, across all species:
Oxygen; CO2; Ammonia; Pyruvate; Acetyl-CoA; L-Glutamate; 2-Oxoglutarate; Hydrogen peroxide; Acetate; Oxaloacetate; Glycine; Succinate; Glyoxylate; L-Aspartate; Formate; L-Glutamine; L-Serine; Succinyl-CoA; Propanoyl-CoA; Glycerone phosphate; Butanoyl-CoA; (S)-Malate; Citrate; Glycolate; Hydroxypyruvate; 3-Phospho-D-glycerate; Oxalate; D-Glycerate; Glycolaldehyde; Isocitrate; Oxalyl-CoA; Acetoacetyl-CoA; cis-Aconitate; meso-Tartaric acid; 2-Phospho-D-glycerate; (S)-Methylmalonyl-CoA; Formyl-CoA; Crotonoyl-CoA; Pentanoyl-CoA; (R,R)-Tartaric acid; Dihydroxyfumarate; 2-Phosphoglycolate; 4-Hydroxy-2-oxoglutarate; 2-Hydroxy-3-oxopropanoate; D-Ribulose 1,5-bisphosphate; (R)-Methylmalonyl-CoA; Ethylene glycol; Mesaconate; 3-Ethylmalate; 3-Oxalomalate; 3-Propylmalate; Formyl phosphate; 2-Hydroxy-3-oxoadipate; 2-Hydroxy-3-oxosuccinate; trans-2,3-Epoxysuccinate; (R)-3-Hydroxybutanoyl-CoA; L-threo-3-Methylaspartate; L-Malyl-CoA; Iminoaspartate; L-erythro-3-Methylmalyl-CoA; 2-Methylfumaryl-CoA; N-Formylderivatives; (2S)-Ethylmalonyl-CoA; (2S)-Methylsuccinyl-CoA; D-erythro-3-Hydroxyaspartate; (2R)-Ethylmalonyl-CoA; D-Ribulose 1-phosphate

Modules complete in this genome:
  Propanoyl-CoA metabolism, propanoyl-CoA => succinyl-CoA (M00741)
  Glycine cleavage system (M00621)

Related pathways:
  Glycolysis / Gluconeogenesis; Citrate cycle (TCA cycle); Pentose phosphate pathway; Ascorbate and aldarate metabolism; Fatty acid degradation; Purine metabolism; Alanine, aspartate and glutamate metabolism; Glycine, serine and threonine metabolism; Cysteine and methionine metabolism; Pyruvate metabolism; Vitamin B6 metabolism; Nitrogen metabolism
